Inorganic Ion Transport and Metabolism in Urinacoccus massiliensis FC2
Subsystem of EMBL GEMs Urinacoccus massiliensis FC2, a genome-scale metabolic model of Urinacoccus massiliensis FC2. It holds 23 reactions and 12 genes.
The model file names no subsystems; reactions are grouped by the subsystem or pathway that their identifiers have in BiGG, VMH, KEGG or MetaCyc, so a group may be only a fragment of its pathway.

1. Chloride transport out via proton antiport (2:1) (periplasm) (CLt3_2pp)
   H+ [cytosol] + 2 Chloride [periplasm] → 2 Chloride [cytosol] + H+ [periplasm]
   Genes: WP_072470009.1

2. Enterochelin Esterase (ENTERES), EC 3.1.1
   Enterochelin + 3 H2O → 3 2,3-dihydroxybenzoylserine + 3 H+  (cytosol)

3. Ferroxidase (FEROpp), EC 1.16.3.1
   4 Fe2+ + 4 H+ + O2 → 4 Fe3+ + 2 H2O  (periplasm)

4. Potassium transport in via proton symport (periplasm) (Kt2pp)
   H+ [periplasm] + Potassium [periplasm] → H+ [cytosol] + Potassium [cytosol]
   Genes: WP_072469125.1 or WP_072470107.1 or (WP_072470106.1 and WP_072470107.1)

5. Magnesium (Mg+2) ABC transporter (ubtake, periplasm) (MG2uabcpp), EC 3.6.3.2
   ATP [cytosol] + H2O [cytosol] + Magnesium [periplasm] → ADP [cytosol] + H+ [cytosol] + Magnesium [cytosol] + Phosphate [cytosol]
   Genes: WP_034437504.1 or WP_072470140.1

6. Nitrious oxide transport (diffusion) (N2Otpp)
   Nitrous oxide [periplasm] ⇌ Nitrous oxide [cytosol]
   Genes: none (spontaneous)

7. Sodium transport out via proton antiport (cytoplasm to periplasm) (NAt3pp)
   Sodium [cytosol] + H+ [periplasm] → H+ [cytosol] + Sodium [periplasm]
   Genes: WP_072469830.1

8. Ammonia reversible transport (periplasm) (NH4tpp)
   Ammonium [periplasm] ⇌ Ammonium [cytosol]
   Genes: none (spontaneous)

9. Nitrite transport in via proton symport, reversible (periplasm) (NO2t2rpp)
   H+ [periplasm] + Nitrite [periplasm] ⇌ H+ [cytosol] + Nitrite [cytosol]
   Genes: WP_072469905.1

10. O2 transport via diffusion (periplasm) (O2tpp)
   O2 [periplasm] ⇌ O2 [cytosol]
   Genes: none (spontaneous)

11. Cadmium (Cd+2) transport out via proton antiport (periplasm) (CD2t3pp)
   Cadmium [cytosol] + H+ [periplasm] → H+ [cytosol] + Cadmium [periplasm]
   Genes: WP_072470100.1

12. Cadmium (+2) transport in via permease (no H+) (CD2tpp)
   Cadmium [periplasm] → Cadmium [cytosol]
   Genes: WP_072469886.1

13. Cobalt (Co+2) transport out via proton antiport (periplasm) (COBALT2t3pp)
   Co2+ [cytosol] + H+ [periplasm] → H+ [cytosol] + Co2+ [periplasm]
   Genes: WP_072470100.1

14. Cobalt transport in via permease (no H+) (COBALT2tpp)
   Co2+ [periplasm] → Co2+ [cytosol]
   Genes: WP_072469886.1

15. Copper (Cu+2) ABC transporter (periplasm) (CU2abcpp), EC 3.6.3.4
   ATP [cytosol] + Cu2+ [cytosol] + H2O [cytosol] → ADP [cytosol] + H+ [cytosol] + Phosphate [cytosol] + Cu2+ [periplasm]
   Genes: WP_072469409.1

16. Copper transport in via permease (no H+) (CU2tpp)
   Cu2+ [periplasm] → Cu2+ [cytosol]
   Genes: WP_072469886.1

17. Manganese (Mn+2) transport out via proton antiport (periplasm) (MN2t3pp)
   Mn2+ [cytosol] + H+ [periplasm] → H+ [cytosol] + Mn2+ [periplasm]
   Genes: WP_072470100.1

18. Manganese transport in via permease (no H+) (MN2tpp)
   Mn2+ [periplasm] → Mn2+ [cytosol]
   Genes: WP_072469886.1

19. Nickle (Ni+2) transport out via proton antiport (periplasm) (NI2t3pp)
   Nickel [cytosol] + H+ [periplasm] → H+ [cytosol] + Nickel [periplasm]
   Genes: WP_072470100.1

20. Nickel (+2) transport in via permease (no H+) (NI2tpp)
   Nickel [periplasm] → Nickel [cytosol]

21. Zinc (Zn+2) ABC transporter, efflux (periplasm) (ZN2abcpp), EC 3.6.3.5
   ATP [cytosol] + H2O [cytosol] + Zinc [cytosol] → ADP [cytosol] + H+ [cytosol] + Phosphate [cytosol] + Zinc [periplasm]
   Genes: WP_072470469.1

22. Zinc transport in via permease (no H+) (ZN2tpp)
   Zinc [periplasm] → Zinc [cytosol]
   Genes: WP_072469886.1

23. Zinc (Zn+2) transport out via proton antiport (periplasm) (ZN2t3pp)
   Zinc [cytosol] + H+ [periplasm] → H+ [cytosol] + Zinc [periplasm]
   Genes: WP_072470100.1